A KEGG organism pathway
Organism: Aromatoleum bremense (Prokaryotes > Bacteria > Betaproteobacteria > Aromatoleum)
Projected from a reference pathway through KEGG orthologs, so not all of it need apply to this organism.

[Genes]
* family: protein [K11003]
* pbN1_25980: RTX secretion [K11003]
* pbN1_26000: putative peptide ABC transporter fusion protein of transmembrane and ATP binding protein [K11004]
* pbN1_26160: Outer membrane protein, TolC family [K12340]

Name of this pathway: Pertussis - Aromatoleum bremense
KEGG pathway abre05133
Class: Human Diseases > Infectious disease: bacterial
